Organism: Zea mays CML247
Source: MaizeGDB_E2P2_CML247 E2P2 pathway table (computationally predicted pathway/genome database)

Reactions in order:
1. benzyl alcohol + benzoyl-CoA => benzyl benzoate + coenzyme A (EC 2.3.1.196)
   enzyme: benzyl alcohol O-benzoyltransferase, encoded by Zm00023ab026390, Zm00023ab026840, Zm00023ab026890, Zm00023ab046010, Zm00023ab090970, Zm00023ab116040, Zm00023ab171220, Zm00023ab181260, Zm00023ab181280, Zm00023ab233830, Zm00023ab285550, Zm00023ab390400, Zm00023ab390420, Zm00023ab397840, Zm00023ab397850

Genes (15): Zm00023ab026390, Zm00023ab026840, Zm00023ab026890, Zm00023ab046010, Zm00023ab090970, Zm00023ab116040, Zm00023ab171220, Zm00023ab181260, Zm00023ab181280, Zm00023ab233830, Zm00023ab285550, Zm00023ab390400, Zm00023ab390420, Zm00023ab397840, Zm00023ab397850

This is the pathway benzoate biosynthesis I (CoA-dependent, β-oxidative)

Identifier: PWY-6443
Synonyms: benzoic acid biosynthesis
Pathway class: Benzoate Biosynthesis
Linked pathways: L-phenylalanine -> L-phenylalanine biosynthesis II

Summary (from the reference record of this pathway):
General Background Benzoic acid, derived from phenylalanine, is a precuror to several important benzenoid compounds, including floral scent constituents, such as phenylethylbenzoate, benzylbenzoate methylbenzoate [PMID 15286288, 12884048, 12226525, 12361714]; the defense signaling compounds salicylic acid (SA) and its derivatives [PMID 19400653, 19820324], and a number of pharmacologically active compounds, such as taxol [PMID 11095755] (rev in [PMID 16600669]). An important step in the creation of benzoic acid is the cleavage of two carbon atoms from the 3-carbon side-chain present on trans-cinnamic acid. At least three different chain-shortening routes have been proposed in plants [PMID 15286288] and there is evidence that a subset of the different pathways may operate in individual species, and may differentially contribute to benzoic acid biosynthesis within each species. For example, Petunia x hybrida has at least two pathways present (this pathway and benzoate biosynthesis II (CoA-independent, non-β-oxidative)), whereas cucumber (Cucumis sativus) and Nicotiana attenuata seem to lack the benzoate biosynthesis II (CoA-independent, non-β-oxidative) variant [PMID 11219576] and Hypericum androsaemum relies on a third pathway (benzoate biosynthesis III (CoA-dependent, non-β-oxidative)) that incorporates elements of the other two variants. A greater understanding of the metabolic pathways involved in benzoic acid biosynthesis may contribute to genetic engineering efforts aimed at altering floral scents, modifying SA-based defense responses, and increasing the production of pharmaceutically important compounds [PMID 17234289, 17511599]. Although benzoate biosynthesis has been primarily studied in plants, there is evidence that Streptomyces maritimus bacteria make benzoyl-CoA using the early steps in the benzoate biosynthesis I (CoA-dependent, β-oxidative) pathway [PMID 12502351]. About This Pathway Following the initial activation of trans-cinnamic acid with CoA, the next three steps of this pathway are expected to share similarities with the β-oxidation process involved in fatty acid metabolism. These reactions, from (E)-cinnamoyl-CoA to benzoyl-CoA will likely require the sequential activities of an enoyl-CoA hydratase, a dehydrogenase, and a thiolase [PMID 15286288]. Benzoyl-CoA can then be used to produce benzoate through at least two different routes. In petunia, the BPBT enzyme that catalyzes the formation of the volatile intermediate benzylbenzoate has been characterized [PMID 17194766, 15286288]. Benzylbenzoate can be used to produce benzoate through the activity of an esterase. Alternatively, a thioesterase may perform the conversion from benzoyl-CoA to benzoate in one step. Although many of the enzymes that are predicted to participate in this pathway have not yet been cloned or characterized in plants, radiotracer studies provide strong evidence for some of the early [PMID 11219576] and later steps in the pathway [PMID 11219576, 19659733]. The identification of two enzymes from petunia that work late in the pathway provide additional support [PMID 15286288, 19659733]. Given the importance of the many compounds that can be derived from benzoic acid, it is not surprising that the biosynthesis of benzoate is regulated [PMID 11219576], for example, by changes in the level of transcript expression for the BPBT and KAT1 enzymes [PMID 15286288, 19659733].
